Carbohydrate metabolism > starch metabolism
Micromonas commoda, MapMan bin assignment (PLAZA 5.0)

Identifier: 3.2
Parent bin: Carbohydrate metabolism
Child terms with annotated genes: Carbohydrate metabolism > starch metabolism > biosynthesis (15); Carbohydrate metabolism > starch metabolism > degradation (19)

Carbohydrate metabolism > starch metabolism > biosynthesis (15):
MCO16G357 MCO15G288 MCO01G713 MCO01G575 MCO01G130 MCO12G264 MCO03G250 MCO08G308 MCO11G850 MCO14G300 MCO15G226 MCO01G760 MCO14G285 MCO08G155 MCO16G430

Carbohydrate metabolism > starch metabolism > degradation (19):
- MCO13G077
- MCO07G158
- MCO06G074
- MCO03G482
- MCO11G075
- MCO15G224
- MCO16G355
- MCO10G386
- MCO11G913
- MCO05G382
- MCO16G012
- MCO08G089
- MCO02G032
- MCO02G281
- MCO10G093
- MCO02G349
- MCO13G310
- MCO01G332
- MCO16G440
